One subsystem of EMBL GEMs Arenibacter algicola SMS7, a genome-scale metabolic model of Arenibacter algicola SMS7: 5 reactions and 4 genes.
The model file names no subsystems; reactions are grouped by the subsystem or pathway that their identifiers have in BiGG, VMH, KEGG or MetaCyc, so a group may be only a fragment of its pathway.

1. DCMP deaminase, EC 3.5.4.12
   DCMP + H+ + H2O <=> DUMP + Ammonium  (cytosol)
   Genes: WP_031446277.1

2. Nucleoside-triphosphatase (UTP), EC 3.6.1.5
   H2O + UTP => H+ + Phosphate + UDP  (cytosol)
   Genes: WP_031444579.1

3. ITP:cytidine 5'-phosphotransferase, EC 2.7.1.48
   Cytidine + ITP => CMP + H+ + IDP  (cytosol)
   Genes: WP_093978715.1

4. Pyruvate kinase(5), EC 2.7.1.40
   H+ + IDP + Phosphoenolpyruvate => ITP + Pyruvate  (cytosol)
   Genes: WP_031445781.1

5. Uridine kinase (ITP:Uridine), EC 2.7.1.48
   ITP + Uridine => H+ + IDP + UMP  (cytosol)
   Genes: WP_093978715.1

Subsystem: Pyrimidine metabolism